A KEGG organism pathway
Organism: Bathycoccus prasinos (Eukaryotes > Plants > Green algae > Mamiellophyceae)
Derived from the reference map by orthology, which does not show that the pathway is active here.

[Reactions]
- L-Glutamate => 4-Aminobutanoate. L-Glutamate <=> 4-Aminobutanoate + CO2 (R00261, EC 4.1.1.15). Catalysed by glutamate decarboxylase: Bathy03g02370.
- Pyruvate => (S)-2-Acetolactate. (S)-2-Acetolactate + CO2 <=> 2 Pyruvate (R00226, EC 2.2.1.6). Catalysed by acetolactate synthase I/II/III large subunit: Bathy02g02940, Bathy16g01670.
- 4-Hydroxybutanoic acid <=> Succinate semialdehyde. 4-Hydroxybutanoic acid + NADP+ <=> Succinate semialdehyde + H+ + NADPH (R09281, EC 1.1.1.-). Catalysed by glyoxylate/succinic semialdehyde reductase: Bathy03g00240, Bathy15g01540.

This pathway is Butanoate metabolism - Bathycoccus prasinos.
KEGG pathway bpg00650
Class: Metabolism > Carbohydrate metabolism
